Pathway: Glycine, serine and threonine metabolism - Hydrogenovibrio crunogenus
KEGG pathway tcx00260
Organism: Hydrogenovibrio crunogenus (Prokaryotes > Bacteria > other Gammaproteobacteria > Hydrogenovibrio)
Projected from a reference pathway through KEGG orthologs, so not all of it need apply to this organism.
Only part of this genome's gene assignments is listed here.
Class: Metabolism > Amino acid metabolism

## Threonine biosynthesis, aspartate => homoserine => threonine (module M00018, complete in this genome)
1. L-Aspartate => 4-Phospho-L-aspartate. ATP + L-Aspartate <=> ADP + 4-Phospho-L-aspartate (R00480, EC 2.7.2.4). Catalysed by aspartate kinase: Tcr_0521, Tcr_1589.
2. 4-Phospho-L-aspartate => L-Aspartate 4-semialdehyde. L-Aspartate 4-semialdehyde + Orthophosphate + NADP+ <=> 4-Phospho-L-aspartate + NADPH + H+ (R02291, EC 1.2.1.11). Catalysed by aspartate-semialdehyde dehydrogenase: Tcr_0800.
3. L-Aspartate 4-semialdehyde <=> L-Homoserine. L-Homoserine + NAD+ <=> L-Aspartate 4-semialdehyde + NADH + H+ (R01773, EC 1.1.1.3). Catalysed by homoserine dehydrogenase: Tcr_1251. Alternatively: L-Homoserine + NADP+ <=> L-Aspartate 4-semialdehyde + NADPH + H+ (R01775, EC 1.1.1.3). Catalysed by homoserine dehydrogenase: Tcr_1251.
4. L-Homoserine => O-Phospho-L-homoserine. ATP + L-Homoserine <=> ADP + O-Phospho-L-homoserine (R01771, EC 2.7.1.39). Catalysed by homoserine kinase type II: Tcr_0043.
5. O-Phospho-L-homoserine => L-Threonine. O-Phospho-L-homoserine + H2O <=> L-Threonine + Orthophosphate (R01466, EC 4.2.3.1). Catalysed by threonine synthase: Tcr_1249.

## Ectoine biosynthesis, aspartate => ectoine (module M00033, complete in this genome)
1. L-Aspartate => 4-Phospho-L-aspartate. Reaction R00480 (Tcr_0521, Tcr_1589), as in step 1 of module M00018.
2. 4-Phospho-L-aspartate => L-Aspartate 4-semialdehyde. Reaction R02291 (Tcr_0800), as in step 2 of module M00018.
3. L-Aspartate 4-semialdehyde => L-2,4-Diaminobutanoate. L-Glutamate + L-Aspartate 4-semialdehyde <=> 2-Oxoglutarate + L-2,4-Diaminobutanoate (R06977, EC 2.6.1.76). Catalysed by diaminobutyrate-2-oxoglutarate transaminase: Tcr_0220, Tcr_0519.
4. L-2,4-Diaminobutanoate => N(gamma)-Acetyldiaminobutyrate. L-2,4-Diaminobutanoate + Acetyl-CoA <=> N(gamma)-Acetyldiaminobutyrate + CoA (R06978, EC 2.3.1.178). Catalysed by L-2,4-diaminobutyric acid acetyltransferase: Tcr_0518.
5. N(gamma)-Acetyldiaminobutyrate => Ectoine. N(gamma)-Acetyldiaminobutyrate <=> H2O + Ectoine (R06979, EC 4.2.1.108). Catalysed by L-ectoine synthase: Tcr_0520.

## Serine biosynthesis, glycerate-3P => serine (module M00020, complete in this genome)
1. 3-Phospho-D-glycerate <=> 3-Phosphonooxypyruvate. 3-Phospho-D-glycerate + NAD+ <=> 3-Phosphonooxypyruvate + NADH + H+ (R01513, EC 1.1.1.95). Catalysed by D-3-phosphoglycerate dehydrogenase / 2-oxoglutarate reductase: Tcr_0627.
2. 3-Phosphonooxypyruvate <=> O-Phospho-L-serine. O-Phospho-L-serine + 2-Oxoglutarate <=> 3-Phosphonooxypyruvate + L-Glutamate (R04173, EC 2.6.1.52). Catalysed by phosphoserine aminotransferase: Tcr_1192.
3. O-Phospho-L-serine => L-Serine. O-Phospho-L-serine + H2O <=> L-Serine + Orthophosphate (R00582, EC 3.1.3.3). Catalysed by phosphoserine phosphatase: Tcr_1620.

## Betaine degradation, bacteria, betaine => pyruvate (module M00975, partly present)
1. Betaine => N,N-Dimethylglycine. Reaction R13016.
2. N,N-Dimethylglycine => Sarcosine. Reaction R01564 or R01565 or R13028.
3. Sarcosine => Glycine. Sarcosine + H2O + Oxygen <=> Glycine + Formaldehyde + Hydrogen peroxide (R00610, EC 1.5.3.1). Catalysed by sarcosine oxidase, subunit alpha: Tcr_1349; sarcosine oxidase, subunit beta: Tcr_1351; sarcosine oxidase, subunit delta: Tcr_1350; sarcosine oxidase, subunit gamma: Tcr_1348. Alternatively: Sarcosine + Tetrahydrofolate + Oxygen <=> Glycine + 5,10-Methylenetetrahydrofolate + Hydrogen peroxide (R12967, EC 1.5.3.24). Catalysed by sarcosine oxidase, subunit alpha: Tcr_1349; sarcosine oxidase, subunit beta: Tcr_1351; sarcosine oxidase, subunit delta: Tcr_1350; sarcosine oxidase, subunit gamma: Tcr_1348.
4. Glycine <=> L-Serine. 5,10-Methylenetetrahydrofolate + Glycine + H2O <=> Tetrahydrofolate + L-Serine (R00945, EC 2.1.2.1). Catalysed by glycine hydroxymethyltransferase: Tcr_1402.
5. L-Serine => Pyruvate. L-Serine <=> Pyruvate + Ammonia (R00220, EC 4.3.1.19). Catalysed by threonine dehydratase: Tcr_1563.

## Further reactions
Dihydrolipoylprotein => Lipoylprotein. Dihydrolipoylprotein + NAD+ <=> Lipoylprotein + NADH + H+ (R03815, EC 1.8.1.4). Catalysed by dihydrolipoyl dehydrogenase: Tcr_1003, Tcr_1491.
L-Threonine => 2-Oxobutanoate. L-Threonine <=> 2-Oxobutanoate + Ammonia (R00996, EC 4.3.1.19). Catalysed by threonine dehydratase: Tcr_1563.
L-Serine => Phosphatidylserine. CDP-diacylglycerol + L-Serine <=> CMP + Phosphatidylserine (R01800, EC 2.7.8.8). Catalysed by CDP-diacylglycerol---serine O-phosphatidyltransferase: Tcr_0610.
L-Serine => L-Tryptophan. L-Serine + Indoleglycerol phosphate <=> L-Tryptophan + D-Glyceraldehyde 3-phosphate + H2O (R02722, EC 4.2.1.20). Catalysed by tryptophan synthase alpha chain: Tcr_0804; tryptophan synthase beta chain: Tcr_0803, Tcr_1989.
D-Glycerate => 2-Phospho-D-glycerate. D-Glycerate + ATP <=> 2-Phospho-D-glycerate + ADP (R08572, EC 2.7.1.165). Catalysed by glycerate 2-kinase: Tcr_0775.
2-Phospho-D-glycerate <=> 3-Phospho-D-glycerate (R01518, EC 5.4.2.12). Catalysed by 2,3-bisphosphoglycerate-independent phosphoglycerate mutase: Tcr_1956.

## Other genes on the map
Tcr_1850: glycine cleavage system H protein [K02437]

## Modules complete in this genome
Serine biosynthesis, glycerate-3P => serine (M00020)
Ectoine biosynthesis, aspartate => ectoine (M00033)
Threonine biosynthesis, aspartate => homoserine => threonine (M00018)
